Pathway: Lysine biosynthesis - Fructobacillus americanaquae
KEGG pathway fru00300
Organism: Fructobacillus americanaquae (Prokaryotes > Bacteria > Bacilli > Fructobacillus)
The steps and any description are KEGG's general ones. This genome's genes are matched to them by orthology.
Class: Metabolism > Amino acid metabolism

[Lysine biosynthesis, acetyl-DAP pathway, aspartate => lysine (module M00525, partly present)]
(1) L-Aspartate => 4-Phospho-L-aspartate. ATP + L-Aspartate <=> ADP + 4-Phospho-L-aspartate (R00480, EC 2.7.2.4). Catalysed by aspartate kinase: M3M36_00175.
(2) 4-Phospho-L-aspartate => L-Aspartate 4-semialdehyde. L-Aspartate 4-semialdehyde + Orthophosphate + NADP+ <=> 4-Phospho-L-aspartate + NADPH + H+ (R02291, EC 1.2.1.11). Catalysed by aspartate-semialdehyde dehydrogenase: M3M36_00195.
(3) L-Aspartate 4-semialdehyde => (2S,4S)-4-Hydroxy-2,3,4,5-tetrahydrodipicolinate. L-Aspartate 4-semialdehyde + Pyruvate <=> (2S,4S)-4-Hydroxy-2,3,4,5-tetrahydrodipicolinate + H2O (R10147, EC 4.3.3.7). Catalysed by 4-hydroxy-tetrahydrodipicolinate synthase: dapA (M3M36_01405).
(4) (2S,4S)-4-Hydroxy-2,3,4,5-tetrahydrodipicolinate => 2,3,4,5-Tetrahydrodipicolinate. 2,3,4,5-Tetrahydrodipicolinate + NAD+ + H2O <=> (2S,4S)-4-Hydroxy-2,3,4,5-tetrahydrodipicolinate + NADH + H+ (R04198, EC 1.17.1.8). Catalysed by 4-hydroxy-tetrahydrodipicolinate reductase: dapB (M3M36_01400). Alternatively: 2,3,4,5-Tetrahydrodipicolinate + NADP+ + H2O <=> (2S,4S)-4-Hydroxy-2,3,4,5-tetrahydrodipicolinate + NADPH + H+ (R04199, EC 1.17.1.8). Catalysed by 4-hydroxy-tetrahydrodipicolinate reductase: dapB.
(5) 2,3,4,5-Tetrahydrodipicolinate => N-Acetyl-L-2-amino-6-oxopimelate. 2,3,4,5-Tetrahydrodipicolinate + Acetyl-CoA + H2O <=> N-Acetyl-L-2-amino-6-oxopimelate + CoA (R04364, EC 2.3.1.89). Catalysed by tetrahydrodipicolinate N-acetyltransferase: dapD (M3M36_01415).
(6) N-Acetyl-L-2-amino-6-oxopimelate => N6-Acetyl-LL-2,6-diaminoheptanedioate. N6-Acetyl-LL-2,6-diaminoheptanedioate + 2-Oxoglutarate <=> N-Acetyl-L-2-amino-6-oxopimelate + L-Glutamate (R04467, EC 2.6.1.-). Catalysed by aminotransferase: M3M36_01205, M3M36_01210, M3M36_01395.
(7) N6-Acetyl-LL-2,6-diaminoheptanedioate <=> LL-2,6-Diaminoheptanedioate. N6-Acetyl-LL-2,6-diaminoheptanedioate + H2O <=> Acetate + LL-2,6-Diaminoheptanedioate (R02733, EC 3.5.1.47). Catalysed by N-acetyldiaminopimelate deacetylase: M3M36_01410.
(8) LL-2,6-Diaminoheptanedioate <=> meso-2,6-Diaminoheptanedioate. Reaction R02735. No gene is listed for this step.
(9) meso-2,6-Diaminoheptanedioate => L-Lysine. meso-2,6-Diaminoheptanedioate <=> L-Lysine + CO2 (R00451, EC 4.1.1.20). Catalysed by diaminopimelate decarboxylase: lysA (M3M36_01420).

[Further reactions]
* N-Succinyl-2-L-amino-6-oxoheptanedioate <=> N-Succinyl-LL-2,6-diaminoheptanedioate. N-Succinyl-LL-2,6-diaminoheptanedioate + 2-Oxoglutarate <=> N-Succinyl-2-L-amino-6-oxoheptanedioate + L-Glutamate (R04475, EC 2.6.1.17). Catalysed by acetylornithine/N-succinyldiaminopimelate aminotransferase: M3M36_02860.
* meso-2,6-Diaminoheptanedioate => UDP-N-acetylmuramoyl-L-alanyl-gamma-D-glutamyl-meso-2,6-diaminopimelate. ATP + UDP-N-acetylmuramoyl-L-alanyl-D-glutamate + meso-2,6-Diaminoheptanedioate <=> ADP + Orthophosphate + UDP-N-acetylmuramoyl-L-alanyl-gamma-D-glutamyl-meso-2,6-diaminopimelate (R02788, EC 6.3.2.13). Catalysed by UDP-N-acetylmuramoyl-L-alanyl-D-glutamate--2,6-diaminopimelate ligase: murE (M3M36_00145).
* UDP-N-acetylmuramoyl-L-alanyl-gamma-D-glutamyl-meso-2,6-diaminopimelate => UDP-N-acetylmuramoyl-L-alanyl-D-glutamyl-6-carboxy-L-lysyl-D-alanyl-D-alanine. ATP + UDP-N-acetylmuramoyl-L-alanyl-gamma-D-glutamyl-meso-2,6-diaminopimelate + D-Alanyl-D-alanine <=> ADP + Orthophosphate + UDP-N-acetylmuramoyl-L-alanyl-D-glutamyl-6-carboxy-L-lysyl-D-alanyl-D-alanine (R04617, EC 6.3.2.10). Catalysed by UDP-N-acetylmuramoyl-tripeptide--D-alanyl-D-alanine ligase: M3M36_02465.
* L-Homoserine <=> L-Aspartate 4-semialdehyde. L-Homoserine + NAD+ <=> L-Aspartate 4-semialdehyde + NADH + H+ (R01773, EC 1.1.1.3). Catalysed by homoserine dehydrogenase: M3M36_00185.
* L-Homoserine <=> L-Aspartate 4-semialdehyde. L-Homoserine + NADP+ <=> L-Aspartate 4-semialdehyde + NADPH + H+ (R01775, EC 1.1.1.3). Catalysed by homoserine dehydrogenase: M3M36_00185.

[Compounds on the reference map, across all species]
Acetyl-CoA; 2-Oxoglutarate; L-Lysine; L-Aspartate; L-Homoserine; 2-Oxoadipate; L-Aspartate 4-semialdehyde; N6-(L-1,3-Dicarboxypropyl)-L-lysine; LL-2,6-Diaminoheptanedioate; meso-2,6-Diaminoheptanedioate; L-2-Aminoadipate; (R)-2-Hydroxybutane-1,2,4-tricarboxylate; 4-Phospho-L-aspartate; L-2-Amino-6-oxoheptanedioate; 2,3,4,5-Tetrahydrodipicolinate; (Z)-But-1-ene-1,2,4-tricarboxylate; L-2-Aminoadipate 6-semialdehyde; N6-Acetyl-LL-2,6-diaminoheptanedioate; N-Succinyl-LL-2,6-diaminoheptanedioate; N-Succinyl-2-L-amino-6-oxoheptanedioate; UDP-N-acetylmuramoyl-L-alanyl-gamma-D-glutamyl-meso-2,6-diaminopimelate; UDP-N-acetylmuramoyl-L-alanyl-D-glutamyl-6-carboxy-L-lysyl-D-alanyl-D-alanine; alpha-Aminoadipoyl-S-acyl enzyme; N-Acetyl-L-2-amino-6-oxopimelate; L-2-Aminoadipate adenylate; Homoisocitrate; L-Pyrrolysine; LysW-gamma-L-alpha-aminoadipate; LysW-gamma-L-alpha-aminoadipyl 6-phosphate; LysW-gamma-L-alpha-aminoadipate 6-semialdehyde; LysW-gamma-L-lysine; (2S,4S)-4-Hydroxy-2,3,4,5-tetrahydrodipicolinate; (2R,3R)-3-Methylornithine; (2R,3R)-3-Methylornithinyl-N6-lysine; (2R,3R)-3-Methylglutamyl-5-semialdehyde-N6-lysine

[Related pathways]
* Glycolysis / Gluconeogenesis; Alanine, aspartate and glutamate metabolism; Glycine, serine and threonine metabolism; Peptidoglycan biosynthesis; Pyruvate metabolism
